Siroheme biosynthesis in Candidatus Moranella endobia PCIT

Class: Porphyrin-containing compound metabolism. Proteins placed by automatic annotation (unreviewed entries).

Sub-pathway: precorrin-2 from uroporphyrinogen III
Step 1 of 1: uroporphyrinogen-III C-methyltransferase (EC 2.1.1.107); precorrin-2 dehydrogenase (EC 1.3.1.76); sirohydrochlorin ferrochelatase (EC 4.99.1.4). Genes: cysG (MEPCIT_198, F7XXM2)
  uroporphyrinogen III + 2 S-adenosyl-L-methionine = precorrin-2 + 2 S-adenosyl-L-homocysteine + H(+) [RHEA:32459]
  precorrin-2 + NAD(+) = sirohydrochlorin + NADH + 2 H(+) [RHEA:15613]
  siroheme + 2 H(+) = sirohydrochlorin + Fe(2+) [RHEA:24360]
